MapMan bin: RNA biosynthesis > RNA polymerase II-dependent transcription > transcription co-activation > MEDIATOR complex > other components
Species: Vanilla planifolia
Database: MapMan bin assignment (PLAZA 5.0)
Identifier: 15.3.4.4.5
Parent bin: RNA biosynthesis > RNA polymerase II-dependent transcription > transcription co-activation > MEDIATOR complex
Child terms with annotated genes: RNA biosynthesis > RNA polymerase II-dependent transcription > transcription co-activation > MEDIATOR complex > other components > component MED25 (1); RNA biosynthesis > RNA polymerase II-dependent transcription > transcription co-activation > MEDIATOR complex > other components > component MED26 (2); RNA biosynthesis > RNA polymerase II-dependent transcription > transcription co-activation > MEDIATOR complex > other components > component MED34 (2)

RNA biosynthesis > RNA polymerase II-dependent transcription > transcription co-activation > MEDIATOR complex > other components > component MED25 (1):
- HPP92_024319

RNA biosynthesis > RNA polymerase II-dependent transcription > transcription co-activation > MEDIATOR complex > other components > component MED26 (2):
HPP92_006789, HPP92_025127

RNA biosynthesis > RNA polymerase II-dependent transcription > transcription co-activation > MEDIATOR complex > other components > component MED34 (2):
HPP92_003405, HPP92_003426
